One subsystem of EMBL GEMs Collinsella bouchesdurhonensis Marseille P3296, a genome-scale metabolic model of Collinsella bouchesdurhonensis Marseille P3296: 9 reactions and 15 genes.
The model file names no subsystems; reactions are grouped by the subsystem or pathway that their identifiers have in BiGG, VMH, KEGG or MetaCyc, so a group may be only a fragment of its pathway.

1. Acetate kinase, EC 2.7.2.15
   Acetate + ATP <-> Acetyl phosphate + ADP  (cytosol)
   Genes: BQ9843_RS04175

2. Phosphotransacetylase, EC 2.3.1.8
   Acetyl-CoA + Phosphate <-> Acetyl phosphate + CoA  (cytosol)
   Genes: pta

3. Lactate racemase, EC 5.1.2.1
   L-Lactate <-> D-Lactate  (cytosol)
   Genes: larA

4. D-Lactaldehyde NAD+ oxidoreductase (glutathione-formylating)
   Reduced glutathione + D-Lactaldehyde + NAD+ <-> H+ + (R)-S-Lactoylglutathione + NADH  (cytosol)

5. Oxaloacetate decarboxylase, EC 4.1.1.3
   H+ + Oxaloacetate -> CO2 + Pyruvate  (cytosol)
   Genes: WP_075843678.1 or WP_083647929.1

6. Pyruvate formate lyase, EC 2.3.1.54
   CoA + Pyruvate -> Acetyl-CoA + Formate  (cytosol)
   Genes: pflB or (pflB and pflA) or (BQ9843_RS01955 and hpdB) or (cutD and cutC)

7. Acetaldehyde dehydrogenase (acetylating), EC 1.2.1.10
   Acetaldehyde + CoA + NAD+ <-> Acetyl-CoA + H+ + NADH  (cytosol)
   Genes: adhE or BQ9843_RS07050

8. Acetaldehyde dehydrogenase
   Acetyl-CoA + 2 H+ + 2 NADH -> CoA + Ethanol + 2 NAD+  (cytosol)
   Genes: adhE

9. Alcohol dehydrogenase (ethanol), EC 1.1.1.71
   Ethanol + NAD+ <-> Acetaldehyde + H+ + NADH  (cytosol)
   Genes: adhE or BQ9843_RS07030 or BQ9843_RS07185

Genes: adhE, BQ9843_RS07050, BQ9843_RS04175, BQ9843_RS07030, BQ9843_RS07185, larA, WP_075843678.1, WP_083647929.1, pflB, pflA, BQ9843_RS01955, hpdB, cutD, cutC, pta

Subsystem: Pyruvate metabolism